Secondary metabolism > terpenoids > mevalonate pathway > mevalonate diphosphate decarboxylase
Brassica oleracea, MapMan bin assignment (PLAZA 5.0)

Identifier: 9.1.1.6
Parent bin: Secondary metabolism > terpenoids > mevalonate pathway

Genes assigned to this bin (2):
- BolC8t50554H
- BolC4t25395H
